A KEGG organism pathway
Organism: Bdellovibrio bacteriovorus Tiberius (Prokaryotes > Bacteria > Bdellovibrionota > Bdellovibrio)
The steps and any description are KEGG's general ones. This genome's genes are matched to them by orthology.

Genes
flgA (Bdt_0514): flagellar basal body P-ring formation protein FlgA [K02386]
flgB (Bdt_3324): flagellar basal-body rod protein FlgB [K02387]
flgC (Bdt_3323): flagellar basal-body rod protein FlgC [K02388]
flgD (Bdt_3314): flagellar basal-body rod modification protein FlgD [K02389]
flgE (Bdt_3312): flagellar hook protein FlgE [K02390]
flgE (Bdt_0512): flagellar basal-body rod protein FlgF [K02391]
flgG (Bdt_0513): flagellar basal-body rod protein FlgG [K02392]
flgH (Bdt_0515): flagellar L-ring protein FlgH [K02393]
flgI (Bdt_0516): flagellar P-ring protein FlgI [K02394]
flgJ (Bdt_0517): peptidoglycan hydrolase FlgJ [K02395]
flgK (Bdt_0520): flagellar hook-associated protein 1 [K02396]
flgL (Bdt_0521): flagellar hook-associated protein 3 FlgL [K02397]
flgM (Bdt_0518): negative regulator of flagellin synthesis FlgM [K02398]
flhA (Bdt_3242): flagellar biosynthesis protein FlhA [K02400]
flhB (Bdt_3243): flagellar biosynthesis protein FlhB [K02401]
fliA (Bdt_3239): RNA polymerase sigma factor FliA [K02405]
flaA (Bdt_0399): flagellin [K02406]
hag (Bdt_0400): flagellin [K02406]
hag (Bdt_0575): flagellin [K02406]
hag (Bdt_0577): flagellin [K02406]
flgL (Bdt_2979): flagellin [K02406]
hag (Bdt_3263): flagellin [K02406]
fliD (Bdt_0581): flagellar hook-associated protein 2 [K02407]
fliE (Bdt_3322): flagellar hook-basal body complex protein FliE [K02408]
fliF (Bdt_3321): flagellar M-ring protein FliF [K02409]
fliG (Bdt_2949): flagellar motor switch protein FliG [K02410]
fliG (Bdt_3320): flagellar motor switch protein FliG [K02410]
fliH (Bdt_3319): flagellar assembly protein FliH [K02411]
fliI (Bdt_3318): flagellum-specific ATP synthase [K02412; EC 7.4.2.8]
fliJ (Bdt_3317): flagellar protein FliJ [K02413]
Bdt_3315: flagellar hook-length control protein FliK [K02414]
fliL (Bdt_1017): flagellar protein FliL [K02415]
fliL (Bdt_3250): flagellar protein FliL [K02415]
fliM (Bdt_3249): flagellar motor switch protein FliM [K02416]
fliN (Bdt_3248): flagellar motor switch protein FliN [K02417]
fliO (Bdt_3247): flagellar protein FliO/FliZ [K02418]
fliP (Bdt_3246): flagellar biosynthesis protein FliP [K02419]
fliQ (Bdt_3245): flagellar biosynthesis protein FliQ [K02420]
fliR (Bdt_3244): flagellar biosynthesis protein FliR [K02421]
fliS (Bdt_0582): flagellar secretion chaperone FliS [K02422]
motA (Bdt_0134): chemotaxis motA protein [K02556]
motA (Bdt_2955): motility protein A [K02556]
motA (Bdt_3178): flagellar motor protein MotA [K02556]
motB (Bdt_0135): chemotaxis motB protein [K02557]
motB (Bdt_2954): flagellar motor protein MotB [K02557]
motB (Bdt_3177): chemotaxis MotB protein [K02557]
rpoD (Bdt_0226): RNA polymerase primary sigma factor [K03086]
rpoN (Bdt_0801): RNA polymerase sigma-54 factor [K03092]

Name of this pathway: Flagellar assembly - Bdellovibrio bacteriovorus Tiberius
KEGG pathway bbat02040
Class: Cellular Processes > Cell motility
